# Redox homeostasis > glutathione-based redox regulation > glutathione biosynthesis > gamma-glutamyl:cysteine ligase

Organism: Lupinus albus
Source: MapMan bin assignment (PLAZA 5.0)

Genes assigned to this bin (3):
- Lalb_Chr09g0320991
- Lalb_Chr09g0333371
- Lalb_Chr05g0224791

Identifier: 10.3.1.1
Parent bin: Redox homeostasis > glutathione-based redox regulation > glutathione biosynthesis
